Organism: Zoysia japonica ssp. nagirizaki
Source: MapMan bin assignment (PLAZA 5.0)

Genes assigned to this bin (2):
- Zjn_sc00005.1.g01260.1.sm.mkhc
- Zjn_sc00139.1.g00290.1.am.mkhc

MapMan bin: RNA biosynthesis > RNA polymerase II-dependent transcription > transcription co-activation > SAGA complex > SPT recruitment module > component SPT3/TAF13
Identifier: 15.3.4.3.3.5
Parent bin: RNA biosynthesis > RNA polymerase II-dependent transcription > transcription co-activation > SAGA complex > SPT recruitment module
